Fatty Acid Degradation in Gulosibacter molinativorax DSM 13485
Subsystem of EMBL GEMs Gulosibacter molinativorax DSM 13485, a genome-scale metabolic model of Gulosibacter molinativorax DSM 13485. It holds 3 reactions and 3 genes.
The model file names no subsystems; reactions are grouped by the subsystem or pathway that their identifiers have in BiGG, VMH, KEGG or MetaCyc, so a group may be only a fragment of its pathway.

1. Acyl-CoA dehydrogenase (butanoyl-CoA), EC 1.3.99.2
   Crotonoyl-CoA + H+ + Nicotinamide adenine dinucleotide - reduced → Butanoyl-CoA + Nicotinamide adenine dinucleotide  (cytosol)
   Genes: WP_026937382.1

2. Acyl-CoA dehydrogenase (hexanoyl-CoA), EC 1.3.1.44
   H+ + Trans-Hex-2-enoyl-CoA + Nicotinamide adenine dinucleotide - reduced → Hexanoyl-CoA (n-C6:0CoA) + Nicotinamide adenine dinucleotide  (cytosol)
   Genes: WP_026937382.1

3. Fatty acid  CoA ligase  tetradecanoate
   ATP + Coenzyme A + Tetradecanoate (n-C14:0) → AMP + Diphosphate + Tetradecanoyl-CoA (n-C14:0CoA)  (cytosol)
   Genes: WP_026937174.1 or WP_051267299.1